# RNA processing > RNA modification > adenosine deamination

Organism: Arabidopsis thaliana
Source: MapMan bin assignment (PLAZA 5.0)

RNA processing > RNA modification > adenosine deamination > tRNA adenosine deaminase (TAD1) (1):
- AT1G01760 (denosine deaminases acting on tRNA)

RNA processing > RNA modification > adenosine deamination > TAD2-TAD3 tRNA adenosine deaminase complex (2):
- emb2191 (Cytidine/deoxycytidylate deaminase family protein)
- EMB2820 (Cytidine/deoxycytidylate deaminase family protein)

Identifier: 16.5.1
Parent bin: RNA processing > RNA modification
Child terms with annotated genes: RNA processing > RNA modification > adenosine deamination > tRNA adenosine deaminase (TAD1) (1); RNA processing > RNA modification > adenosine deamination > TAD2-TAD3 tRNA adenosine deaminase complex (2)
